D-alanine biosynthesis in Flavobacterium crassostreae

Class: Amino-acid biosynthesis. Proteins placed by automatic annotation (unreviewed entries).

Sub-pathway: D-alanine from L-alanine
Step 1 of 1: alanine racemase (EC 5.1.1.1). Genes: LPBF_12165 (A0A1B9DKM6), LPBF_06915 (A0A1B9E427)
  L-alanine = D-alanine [RHEA:20249]
